Organism: Halorubrum coriense DSM 10284. Proteins placed by automatic annotation (unreviewed entries).

Sub-pathway: 5-aminolevulinate from L-glutamyl-tRNA(Glu)
Step 1 of 2: glutamyl-tRNA reductase (EC 1.2.1.70). Genes: hemA (C464_09577, M0EHC3)
  (S)-4-amino-5-oxopentanoate + tRNA(Glu) + NADP(+) = L-glutamyl-tRNA(Glu) + NADPH + H(+) [RHEA:12344]
Step 2 of 2: glutamate-1-semialdehyde 2,1-aminomutase (EC 5.4.3.8). Genes: hemL (C464_12580, M0EEK4)
  (S)-4-amino-5-oxopentanoate = 5-aminolevulinate [RHEA:14265]

Sub-pathway: coproporphyrinogen-III from 5-aminolevulinate
Step 1 of 4: porphobilinogen synthase (EC 4.2.1.24). Genes: C464_15980 (M0EBU2)
  2 5-aminolevulinate = porphobilinogen + 2 H2O + H(+) [RHEA:24064]

Pathway: protoporphyrin-IX biosynthesis (porphyrin-containing compound metabolism) in Halorubrum coriense DSM 10284.
